Pathway: Pyrimidine metabolism - Vitis riparia (riverbank grape)
KEGG pathway vri00240
Organism: Vitis riparia (riverbank grape) (Eukaryotes > Plants > Eudicots > Grape family)
The steps and any description are KEGG's general ones. This genome's genes are matched to them by orthology.
Class: Metabolism > Nucleotide metabolism

Pyrimidine degradation, uracil => beta-alanine, thymine => 3-aminoisobutanoate (module M00046, complete in this genome):
1. Uracil <=> 5,6-Dihydrouracil. 5,6-Dihydrouracil + NADP+ <=> Uracil + NADPH + H+ (R00978, EC 1.3.1.2). Catalysed by dihydropyrimidine dehydrogenase (NADP+): 117904210.
2. 5,6-Dihydrouracil <=> 3-Ureidopropionate. 5,6-Dihydrouracil + H2O <=> 3-Ureidopropionate (R02269, EC 3.5.2.2). Catalysed by dihydropyrimidinase: 117916197.
3. 3-Ureidopropionate => beta-Alanine. 3-Ureidopropionate + H2O <=> beta-Alanine + CO2 + Ammonia (R00905, EC 3.5.1.6). Catalysed by beta-ureidopropionase: 117908760, 117910752.
4. New starting compound: Thymine <=> (R)-5,6-Dihydrothymine. (R)-5,6-Dihydrothymine + NADP+ <=> Thymine + NADPH + H+ (R01415, EC 1.3.1.2). Catalysed by dihydropyrimidine dehydrogenase (NADP+): 117904210.
5. (R)-5,6-Dihydrothymine <=> (R)-3-Ureidoisobutyrate. (R)-5,6-Dihydrothymine + H2O <=> (R)-3-Ureidoisobutyrate (R03055, EC 3.5.2.2). Catalysed by dihydropyrimidinase: 117916197.
6. (R)-3-Ureidoisobutyrate => (R)-3-Amino-2-methylpropanoate. (R)-3-Ureidoisobutyrate + H2O <=> (R)-3-Amino-2-methylpropanoate + CO2 + Ammonia (R04666, EC 3.5.1.6). Catalysed by beta-ureidopropionase: 117908760, 117910752.

Pyrimidine deoxyribonucleotide biosynthesis, UDP => dTTP (module M00938, complete in this genome):
1. UDP => dUDP. dUDP + Thioredoxin disulfide + H2O <=> Thioredoxin + UDP (R02018, EC 1.17.4.1). Catalysed by ribonucleoside-diphosphate reductase subunit M1: 117918967; ribonucleoside-diphosphate reductase subunit M2: 117913985, 117929699.
2. dUDP <=> dUTP. ATP + dUDP <=> ADP + dUTP (R02331, EC 2.7.4.6). Catalysed by nucleoside-diphosphate kinase: 117903978, 117931186, 117931569.
3. dUTP => dUMP. dUTP + H2O <=> dUMP + Diphosphate (R02100, EC 3.6.1.23). Catalysed by dUTP diphosphatase: 117906500, 117915898.
4. dUMP => dTMP. dUMP + 5,10-Methylenetetrahydrofolate <=> Dihydrofolate + dTMP (R02101, EC 2.1.1.45). Catalysed by dihydrofolate reductase / thymidylate synthase: 117906191, 117911438, 117911790.
5. dTMP => dTDP. ATP + dTMP <=> ADP + dTDP (R02094, EC 2.7.4.9). Catalysed by dTMP kinase: 117930420.
6. dTDP <=> dTTP. ATP + dTDP <=> ADP + dTTP (R02093, EC 2.7.4.6). Catalysed by nucleoside-diphosphate kinase: 117903978, 117931186, 117931569.

Pyrimidine ribonucleotide biosynthesis, UMP => UDP/UTP,CDP/CTP (module M00052, complete in this genome):
1. UMP <=> UDP. ATP + UMP <=> ADP + UDP (R00158, EC 2.7.4.14, 2.7.4.22). Catalysed by uridylate kinase: 117912828; UMP-CMP kinase: 117931974, 117932350, 117932699, 117933771.
2. UDP <=> UTP. ATP + UDP <=> ADP + UTP (R00156, EC 2.7.4.6). Catalysed by nucleoside-diphosphate kinase: 117903978, 117931186, 117931569.
3. UTP => CTP. ATP + UTP + Ammonia <=> ADP + Orthophosphate + CTP (R00571, EC 6.3.4.2). Catalysed by CTP synthase: 117911319, 117911666, 117918677, 117919185. Alternatively: ATP + UTP + L-Glutamine + H2O <=> ADP + Orthophosphate + CTP + L-Glutamate (R00573, EC 6.3.4.2). Catalysed by CTP synthase: 117911319, 117911666, 117918677, 117919185.
4. CTP <=> CDP. ATP + CDP <=> ADP + CTP (R00570, EC 2.7.4.6). Catalysed by nucleoside-diphosphate kinase: 117903978, 117931186, 117931569.

Deoxyribonucleotide biosynthesis, ADP/GDP/CDP/UDP => dATP/dGTP/dCTP/dUTP (module M00053, complete in this genome):
1. ADP => dADP. dADP + Thioredoxin disulfide + H2O <=> Thioredoxin + ADP (R02017, EC 1.17.4.1). Catalysed by ribonucleoside-diphosphate reductase subunit M1: 117918967; ribonucleoside-diphosphate reductase subunit M2: 117913985, 117929699.
2. dADP => dATP. ATP + dADP <=> ADP + dATP (R01137, EC 2.7.4.6). Catalysed by nucleoside-diphosphate kinase: 117903978, 117931186, 117931569.
3. New starting compound: GDP => dGDP. dGDP + Thioredoxin disulfide + H2O <=> GDP + Thioredoxin (R02019, EC 1.17.4.1). Catalysed by ribonucleoside-diphosphate reductase subunit M1: 117918967; ribonucleoside-diphosphate reductase subunit M2: 117913985, 117929699.
4. dGDP => dGTP. ATP + dGDP <=> ADP + dGTP (R01857, EC 2.7.4.6). Catalysed by nucleoside-diphosphate kinase: 117903978, 117931186, 117931569.
5. New starting compound: CDP => dCDP. dCDP + Thioredoxin disulfide + H2O <=> Thioredoxin + CDP (R02024, EC 1.17.4.1). Catalysed by ribonucleoside-diphosphate reductase subunit M1: 117918967; ribonucleoside-diphosphate reductase subunit M2: 117913985, 117929699.
6. dCDP <=> dCTP. ATP + dCDP <=> ADP + dCTP (R02326, EC 2.7.4.6). Catalysed by nucleoside-diphosphate kinase: 117903978, 117931186, 117931569.
7. New starting compound: UDP => dUDP. Reaction R02018 (117918967, 117913985, 117929699), as in step 1 of module M00938.
8. dUDP <=> dUTP. Reaction R02331 (117903978, 117931186, 117931569), as in step 2 of module M00938.

De novo pyrimidine biosynthesis, glutamine (+ PRPP) => UMP (module M00051, partly present):
1. L-Glutamine => Carbamoyl phosphate. 2 ATP + L-Glutamine + HCO3- + H2O <=> 2 ADP + Orthophosphate + L-Glutamate + Carbamoyl phosphate (R00575, EC 6.3.5.5). Catalysed by carbamoyl-phosphate synthase large subunit: 117916201; carbamoyl-phosphate synthase small subunit: 117912802.
2. Carbamoyl phosphate => N-Carbamoyl-L-aspartate. Carbamoyl phosphate + L-Aspartate <=> Orthophosphate + N-Carbamoyl-L-aspartate (R01397, EC 2.1.3.2). Catalysed by aspartate carbamoyltransferase catalytic subunit: 117908509.
3. N-Carbamoyl-L-aspartate <=> (S)-Dihydroorotate. (S)-Dihydroorotate + H2O <=> N-Carbamoyl-L-aspartate (R01993, EC 3.5.2.3). Catalysed by dihydroorotase: 117910670.
4. (S)-Dihydroorotate <=> Orotate. (S)-Dihydroorotate + Quinone <=> Orotate + Hydroquinone (R01868, EC 1.3.5.2). Catalysed by dihydroorotate dehydrogenase: 117923919.
5. Orotate + 5-Phospho-alpha-D-ribose 1-diphosphate <=> Orotidine 5'-phosphate. Orotidine 5'-phosphate + Diphosphate <=> Orotate + 5-Phospho-alpha-D-ribose 1-diphosphate (R01870, EC 2.4.2.10). Catalysed by uridine monophosphate synthetase: 117928825.
6. Orotidine 5'-phosphate => UMP. Orotidine 5'-phosphate <=> UMP + CO2 (R00965, EC 4.1.1.23). Catalysed by orotidine-5'-phosphate decarboxylase: 117927967, 117928609; uridine monophosphate synthetase: 117928825.

Further reactions:
* Uracil => UMP. UMP + Diphosphate <=> Uracil + 5-Phospho-alpha-D-ribose 1-diphosphate (R00966, EC 2.4.2.9). Catalysed by uracil phosphoribosyltransferase: 117919559, 117921172.
* UMP => Uridine. UMP + H2O <=> Uridine + Orthophosphate (R00963, EC 3.1.3.5). Catalysed by 5'/3'-nucleotidase: 117914765, 117922413, 117924900.
* Uridine => UMP. ATP + Uridine <=> ADP + UMP (R00964, EC 2.7.1.48). Catalysed by uridine kinase: 117904508, 117904945, 117909646, 117924858, 117930150, 117930187.
* Uracil <=> Pseudouridine 5'-phosphate. Uracil + D-Ribose 5-phosphate <=> Pseudouridine 5'-phosphate + H2O (R01055, EC 4.2.1.70). Catalysed by pseudouridylate synthase: 117917122.
* Uridine => UMP. UTP + Uridine <=> UDP + UMP (R00967). Catalysed by uridine kinase: 117904508, 117904945, 117909646, 117924858, 117930150, 117930187.
* Uridine => UMP. GTP + Uridine <=> GDP + UMP (R00968, EC 2.7.1.48). Catalysed by uridine kinase: 117904508, 117904945, 117909646, 117924858, 117930150, 117930187.
* Uridine => UMP. ITP + Uridine <=> IDP + UMP (R00970). Catalysed by uridine kinase: 117904508, 117904945, 117909646, 117924858, 117930150, 117930187.
* Uridine => Uracil. Uridine + H2O <=> Uracil + D-Ribose (R01080, EC 3.2.2.3). Catalysed by uridine nucleosidase: 117913940, 117921185.
* Uridine => UMP. dGTP + Uridine <=> dGDP + UMP (R01880). Catalysed by uridine kinase: 117904508, 117904945, 117909646, 117924858, 117930150, 117930187.
* Uridine => UMP. dTTP + Uridine <=> dTDP + UMP (R02097). Catalysed by uridine kinase: 117904508, 117904945, 117909646, 117924858, 117930150, 117930187.
* Uridine => UMP. dCTP + Uridine <=> dCDP + UMP (R02327). Catalysed by uridine kinase: 117904508, 117904945, 117909646, 117924858, 117930150, 117930187.
* Uridine => UMP. dUTP + Uridine <=> dUDP + UMP (R02332). Catalysed by uridine kinase: 117904508, 117904945, 117909646, 117924858, 117930150, 117930187.
* UDP => UMP. UDP + H2O <=> UMP + Orthophosphate (R00155, EC 3.6.1.5). Catalysed by apyrase: 117916314, 117916678; apyrase: 117914816.
* dUMP => dUDP. ATP + dUMP <=> ADP + dUDP (R02098, EC 2.7.4.9). Catalysed by dTMP kinase: 117930420.
* dUMP => Deoxyuridine. dUMP + H2O <=> Deoxyuridine + Orthophosphate (R02102, EC 3.1.3.5, 3.1.3.89). Catalysed by 5'/3'-nucleotidase: 117914765, 117922413, 117924900; 5'-deoxynucleotidase: 117924506, 117925584, 117932142, 117932267.
* Deoxyuridine => dUMP. ATP + Deoxyuridine <=> ADP + dUMP (R02099, EC 2.7.1.21). Catalysed by thymidine kinase: 117924198, 117926185.
* dTMP => Thymidine. dTMP + H2O <=> Thymidine + Orthophosphate (R01569, EC 3.1.3.5, 3.1.3.89). Catalysed by 5'/3'-nucleotidase: 117914765, 117922413, 117924900; 5'-deoxynucleotidase: 117924506, 117925584, 117932142, 117932267.
* Thymidine => dTMP. ATP + Thymidine <=> ADP + dTMP (R01567, EC 2.7.1.21). Catalysed by thymidine kinase: 117924198, 117926185.
* dTDP => dTMP. dTDP + H2O <=> dTMP + Orthophosphate (R02092, EC 3.6.1.5). Catalysed by apyrase: 117916314, 117916678; apyrase: 117914816.
* dTTP => dTDP. dTTP + H2O <=> dTDP + Orthophosphate (R02095, EC 3.6.1.5). Catalysed by apyrase: 117916314, 117916678; apyrase: 117914816.
* dTTP => dTMP. dTTP + H2O <=> dTMP + Diphosphate (R11323, EC 3.6.1.9). Catalysed by ectonucleotide pyrophosphatase/phosphodiesterase family member 1/3: 117925448.
* UTP => UDP. UTP + H2O <=> UDP + Orthophosphate (R00159, EC 3.6.1.5). Catalysed by apyrase: 117916314, 117916678; apyrase: 117914816.
* UTP => UMP. UTP + H2O <=> UMP + Diphosphate (R00662, EC 3.6.1.9). Catalysed by ectonucleotide pyrophosphatase/phosphodiesterase family member 1/3: 117925448.
* CTP => CMP. CTP + H2O <=> CMP + Diphosphate (R00515, EC 3.6.1.9). Catalysed by ectonucleotide pyrophosphatase/phosphodiesterase family member 1/3: 117925448.
* Cytidine => CMP. ATP + Cytidine <=> ADP + CMP (R00513, EC 2.7.1.48). Catalysed by uridine kinase: 117904508, 117904945, 117909646, 117924858, 117930150, 117930187.
* CMP => Cytidine. CMP + H2O <=> Cytidine + Orthophosphate (R00511, EC 3.1.3.5, 3.1.3.91). Catalysed by 5'/3'-nucleotidase: 117914765, 117922413, 117924900; 7-methylguanosine nucleotidase: 117929310.
* Cytidine => CMP. UTP + Cytidine <=> UDP + CMP (R00516). Catalysed by uridine kinase: 117904508, 117904945, 117909646, 117924858, 117930150, 117930187.
* CMP <=> CDP. ATP + CMP <=> ADP + CDP (R00512, EC 2.7.4.14). Catalysed by UMP-CMP kinase: 117931974, 117932350, 117932699, 117933771.
* CDP => CMP. CDP + H2O <=> CMP + Orthophosphate (R00514, EC 3.6.1.5). Catalysed by apyrase: 117916314, 117916678; apyrase: 117914816.
* dCTP => dCMP. dCTP + H2O <=> dCMP + Diphosphate (R01668, EC 3.6.1.12). Catalysed by dCTP diphosphatase: 117904456, 117904771, 117913861, 117914944, 117914997, 117918876.
* dCMP => dUMP. dCMP + H2O <=> dUMP + Ammonia (R01663, EC 3.5.4.12). Catalysed by dCMP deaminase: 117904301.
* dCMP => Deoxycytidine. dCMP + H2O <=> Deoxycytidine + Orthophosphate (R01664, EC 3.1.3.5, 3.1.3.89). Catalysed by 5'/3'-nucleotidase: 117914765, 117922413, 117924900; 5'-deoxynucleotidase: 117924506, 117925584, 117932142, 117932267.
* dCMP <=> dCDP. ATP + dCMP <=> ADP + dCDP (R01665, EC 2.7.4.14). Catalysed by UMP-CMP kinase: 117931974, 117932350, 117932699, 117933771.
* 2'-Deoxy-5-hydroxymethylcytidine-5'-diphosphate => 2'-Deoxy-5-hydroxymethylcytidine-5'-triphosphate. 2'-Deoxy-5-hydroxymethylcytidine-5'-diphosphate + ATP <=> 2'-Deoxy-5-hydroxymethylcytidine-5'-triphosphate + ADP (R00139, EC 2.7.4.6). Catalysed by nucleoside-diphosphate kinase: 117903978, 117931186, 117931569.
* Deoxycytidine => Deoxyuridine. Deoxycytidine + H2O <=> Deoxyuridine + Ammonia (R02485, EC 3.5.4.5). Catalysed by cytidine deaminase: 117924462.
* Cytidine => CMP. GTP + Cytidine <=> GDP + CMP (R00517, EC 2.7.1.48). Catalysed by uridine kinase: 117904508, 117904945, 117909646, 117924858, 117930150, 117930187.
* Cytidine => CMP. dATP + Cytidine <=> dADP + CMP (R01548). Catalysed by uridine kinase: 117904508, 117904945, 117909646, 117924858, 117930150, 117930187.
* Cytidine => Uridine. Cytidine + H2O <=> Uridine + Ammonia (R01878, EC 3.5.4.5). Catalysed by cytidine deaminase: 117924462.
* Cytidine => CMP. dGTP + Cytidine <=> dGDP + CMP (R02091). Catalysed by uridine kinase: 117904508, 117904945, 117909646, 117924858, 117930150, 117930187.
* Cytidine => CMP. dCTP + Cytidine <=> dCDP + CMP (R02371). Catalysed by uridine kinase: 117904508, 117904945, 117909646, 117924858, 117930150, 117930187.
* Cytidine => CMP. dUTP + Cytidine <=> dUDP + CMP (R02372). Catalysed by uridine kinase: 117904508, 117904945, 117909646, 117924858, 117930150, 117930187.
* CTP => CDP. CTP + H2O <=> CDP + Orthophosphate (R00569, EC 3.6.1.5). Catalysed by apyrase: 117916314, 117916678; apyrase: 117914816.
* P1,P4-Bis(5'-uridyl) tetraphosphate => UTP. P1,P4-Bis(5'-uridyl) tetraphosphate + H2O <=> UTP + UMP (R00969, EC 3.6.1.17). Catalysed by bis(5'-nucleosidyl)-tetraphosphatase: 117925880.
* 3'-UMP => Uridine. 3'-UMP + H2O <=> Uridine + Orthophosphate (R01877, EC 3.1.3.6). Catalysed by 5'/3'-nucleotidase: 117914765, 117922413, 117924900.
* 3'-CMP => Cytidine. 3'-CMP + H2O <=> Cytidine + Orthophosphate (R02370, EC 3.1.3.6). Catalysed by 5'/3'-nucleotidase: 117914765, 117922413, 117924900.

Compounds on the reference map, across all species:
UDP; DNA; RNA; CMP; CTP; L-Glutamine; UTP; Urea; beta-Alanine; UMP; Uracil; CDP; 5-Phospho-alpha-D-ribose 1-diphosphate; Carbamoyl phosphate; Thymine; Thymidine; 3-Oxopropanoate; dCMP; Orotate; Uridine; (S)-Dihydroorotate; dTDP; dTMP; dUMP; Cytosine; Malonate; 5,6-Dihydrouracil; N-Carbamoyl-L-aspartate; dCTP; dTTP; dUTP; Cytidine; Deoxyuridine; 2-Deoxy-D-ribose 1-phosphate; dCDP; Barbiturate; Deoxycytidine; 3',5'-Cyclic CMP; 3-Hydroxypropanoate; Orotidine 5'-phosphate; Pseudouridine 5'-phosphate; (R)-3-Amino-2-methylpropanoate; dUDP; 3'-UMP; Carbamate; Pseudouridine; Methylmalonate; 2',3'-Cyclic CMP; 2',3'-Cyclic UMP; 5-Methylcytosine; 3-Ureidopropionate; 5-Hydroxymethyldeoxycytidylate; 5-Methylbarbiturate; 3'-CMP; P1,P4-Bis(5'-uridyl) tetraphosphate; 2'-Deoxy-5-hydroxymethylcytidine-5'-diphosphate; 2'-Deoxy-5-hydroxymethylcytidine-5'-triphosphate; 3-Oxo-3-ureidopropanoate; (Z)-3-Ureidoacrylate peracid; (Z)-3-Peroxyaminoacrylate; Aminoacrylate; Ureidoacrylate; 3-Oxo-3-ureidoisobutyrate; (R)-5,6-Dihydrothymine; (R)-3-Ureidoisobutyrate; 3',5'-Cyclic UMP

Modules complete in this genome:
* Pyrimidine degradation, uracil => beta-alanine, thymine => 3-aminoisobutanoate (M00046)
* Pyrimidine ribonucleotide biosynthesis, UMP => UDP/UTP,CDP/CTP (M00052)
* Deoxyribonucleotide biosynthesis, ADP/GDP/CDP/UDP => dATP/dGTP/dCTP/dUTP (M00053)
* Pyrimidine deoxyribonucleotide biosynthesis, UDP => dTTP (M00938)

Related pathways:
* Pentose phosphate pathway; Arginine biosynthesis; Alanine, aspartate and glutamate metabolism; Valine, leucine and isoleucine degradation; beta-Alanine metabolism
